# Desulfoferula mesophila 12FAK

Carbohydrate-active enzymes of this genome, by CAZy family (locus or protein name [GenBank protein]).
Taxonomy ID: 3058419
Lineage: cellular organisms; Bacteria; Pseudomonadati; Thermodesulfobacteriota; Desulfarculia; Desulfarculales; Desulfarculaceae; Desulfoferula
Glycoside Hydrolases (GH) in 15 proteins; GlycosylTransferases (GT) in 59 proteins; Polysaccharide Lyases (PL) in 1 proteins; Carbohydrate Esterases (CE) in 1 proteins; Carbohydrate-Binding Modules (CBM) in 6 proteins

GH3
  FAK_33400 [BEQ16274.1]
GH13
  FAK_03510 [BEQ13285.1]
GH23
  FAK_03740 [BEQ13308.1]
  FAK_02920 [BEQ13226.1]
GH23+CBM50
  FAK_03920 [BEQ13326.1]
GH23+CBM50+CBM50+CBM50
  FAK_05580 [BEQ13492.1]
GH57
  FAK_35650 [BEQ16499.1]
  FAK_35640 [BEQ16498.1]
GH63
  FAK_30130 [BEQ15947.1]
GH102
  FAK_21220 [BEQ15056.1]
GH103
  FAK_20490 (fragment) [BEQ14983.1]
GH171
  FAK_07870 [BEQ13721.1]
GT2
  FAK_29410 (GtrB) [BEQ15875.1]
  FAK_29440 [BEQ15878.1]
  FAK_29460 [BEQ15880.1]
  FAK_32910 [BEQ16225.1]
  FAK_29430 [BEQ15877.1]
  FAK_32630 [BEQ16197.1]
  FAK_31750 [BEQ16109.1]
  FAK_22740 [BEQ15208.1]
  FAK_26210 [BEQ15555.1]
  FAK_27560 [BEQ15690.1]
  FAK_03190 [BEQ13253.1]
  FAK_05860 [BEQ13520.1]
  FAK_06260 (fragment) [BEQ13560.1]
  FAK_05440 [BEQ13478.1]
  FAK_03060 [BEQ13240.1]
  FAK_15090 [BEQ14443.1]
  FAK_14360 [BEQ14370.1]
  FAK_14450 [BEQ14379.1]
  FAK_14320 [BEQ14366.1]
  FAK_20780 [BEQ15012.1]
GT4
  FAK_35800 [BEQ16514.1]
  FAK_34710 [BEQ16405.1]
  FAK_29420 (fragment) [BEQ15876.1]
  FAK_29470 [BEQ15881.1]
  FAK_22630 [BEQ15197.1]
  FAK_05880 (fragment) [BEQ13522.1]
  FAK_05770 [BEQ13511.1]
  FAK_05420 [BEQ13476.1]
  FAK_03170 [BEQ13251.1]
  FAK_05890 [BEQ13523.1]
  FAK_38920 [BEQ16826.1]
  FAK_38910 [BEQ16825.1]
  FAK_14470 [BEQ14381.1]
  FAK_14460 [BEQ14380.1]
  FAK_14410 [BEQ14375.1]
GT4+GT4
  FAK_35790 [BEQ16513.1]
GT5
  FAK_24920 (Glga1) [BEQ15426.1]
  FAK_19640 (GlgA) [BEQ14898.1]
GT9
  FAK_22610 [BEQ15195.1]
  FAK_22640 [BEQ15198.1]
  FAK_22690 [BEQ15203.1]
  FAK_22620 [BEQ15196.1]
  FAK_22670 (RfaF) [BEQ15201.1]
GT19
  FAK_22780 (LpxB) [BEQ15212.1]
GT28
  FAK_34230 (MurG) [BEQ16357.1]
GT30
  FAK_08010 (KdtA) [BEQ13735.1]
  FAK_22720 (WaaA) [BEQ15206.1]
GT35
  FAK_32030 [BEQ16137.1]
GT51
  FAK_28980 [BEQ15832.1]
  FAK_03330 (MrcB) [BEQ13267.1]
GT81
  FAK_07880 [BEQ13722.1]
  FAK_28240 [BEQ15758.1]
  FAK_37260 (WcaA) [BEQ16660.1]
GT83
  FAK_03270 (ArnT) [BEQ13261.1]
GT84+GH189+GH94
  FAK_09240 [BEQ13858.1]
GT119
  FAK_00430 (RodA) [BEQ12977.1]
GTnc
  FAK_10080 [BEQ13942.1]
  FAK_28000 [BEQ15734.1]
  FAK_00060 [BEQ12940.1]
PL42
  FAK_03050 [BEQ13239.1]
CE11
  FAK_41220 (LpxC) [BEQ17056.1]
CBM32
  FAK_14350 [BEQ14369.1]
CBM48+GH13
  FAK_12830 (GlgB) [BEQ14217.1]
CBM50
  FAK_28830 [BEQ15817.1]
  FAK_10540 [BEQ13988.1]